Molybdopterin biosynthesis in Amanita thiersii Skay4041

Class: Cofactor biosynthesis. Proteins placed by automatic annotation (unreviewed entries).

Member: molybdopterin molybdotransferase (EC 2.10.1.1); molybdopterin adenylyltransferase (EC 2.7.7.75). Genes: AMATHDRAFT_75774 (A0A2A9NP90)
  adenylyl-molybdopterin + molybdate = Mo-molybdopterin + AMP + H(+) [RHEA:35047]
  molybdopterin + ATP + H(+) = adenylyl-molybdopterin + diphosphate [RHEA:31331]
Member: cyclic pyranopterin monophosphate synthase (EC 4.6.1.17); GTP 3',8-cyclase (EC 4.1.99.22). Genes: AMATHDRAFT_74301 (A0A2A9NVD2)
  (8S)-3',8-cyclo-7,8-dihydroguanosine 5'-triphosphate = cyclic pyranopterin phosphate + diphosphate [RHEA:49580]
  GTP + AH2 + S-adenosyl-L-methionine = (8S)-3',8-cyclo-7,8-dihydroguanosine 5'-triphosphate + 5'-deoxyadenosine + L-methionine + A + H(+) [RHEA:49576]
